Organism: Brassica napus
Source: MapMan bin assignment (PLAZA 5.0)

Genes assigned to this bin (6):
A01p12470 A03p52640 A08p15260 C01p15050 C03p83500 C07p51080

MapMan bin: RNA processing > pre-mRNA splicing > spliceosome-associated non-snRNP MOS4-associated complex (MAC) > associated components > component Bud31
Identifier: 16.2.5.2.9
Parent bin: RNA processing > pre-mRNA splicing > spliceosome-associated non-snRNP MOS4-associated complex (MAC) > associated components
